Organism: Elusimicrobium minutum Pei191, genome GCF_000020145.1 (Other_Bacteria); 4 of 10 orthologous groups of one pathway present.

- ThrA, Homoserine dehydrogenase (COG0460; EC 1.1.1.3): EMIN_RS01440 (WP_012414460.1, 441 aa), EMIN_RS04405 (WP_012415030.1, 438 aa)
- MetA, Homoserine O-succinyltransferase (COG1897; EC 2.3.1.46): EMIN_RS01445 (WP_012414461.1, 268 aa)
- MET17, O-acetylhomoserine sulfhydrylase (COG2873; EC 2.5.1.49): EMIN_RS01450 (WP_012414462.1, 421 aa)
- MetK, S-adenosylmethionine synthetase (COG0192; EC 2.5.1.6): EMIN_RS06345 (WP_012415411.1, 386 aa)
Not found in this genome: MetC (COG0626), MET2 (COG2021), MetE (COG0620), MetH1 (COG0646), MetH2 (COG1410), MetK2 (COG1812)

Pathway or system: Methionine biosynthesis.
